Target: TYRP1
Organism: Homo sapiens
Evidence: text mining, prediction, high-throughput screens or automatic expansion of pathway diagrams; not curated as such by hand
Identifier: P17643
Protein name: 5,6-dihydroxyindole-2-carboxylic acid oxidase

Text-mined or predicted regulation:
- TBPL1 (TATA box-binding protein-like 1) induces transcription of TYRP1 [ExTRI; PMID 1142425, 1268252, 1756720, 3026921, 6337120, 793630, 796672, 8995290]
- NEUROD1 (Neurogenic differentiation factor 1) induces transcription of TYRP1 [ExTRI; PMID 14632202, 9447965]
- AR (Androgen receptor) induces transcription of TYRP1 [ExTRI; PMID 12140757]
- KLF15 (Krueppel-like factor 15) induces transcription of TYRP1 [ExTRI; PMID 20709022]
- NR4A1 (Nuclear receptor subfamily 4immunitygroup A member 1) induces transcription of TYRP1 [ExTRI; PMID 23416839]
- NR4A2 (Nuclear receptor subfamily 4 group A member 2) induces transcription of TYRP1 [ExTRI; PMID 23416839]
- OTX2 (Homeobox protein OTX2) induces transcription of TYRP1 [ExTRI; PMID 12663655]
- PAX3 (Paired box protein Pax-3) induces transcription of TYRP1 [ExTRI; PMID 10480898]
- TBXT (T-box transcription factor T) induces transcription of TYRP1 [ExTRI; PMID 9710594]
- Transcription factors without a cited paper, each regulates transcription of TYRP1: CTCF, GATA2, GATA3, STAT1, TAL1, TFAP2C [PAZAR, DoRothEA confidence D]; FOXA1 [HOCOMOCO, JASPAR, PAZAR, DoRothEA confidence C]; POU3F2 [RegNetwork, TRED, DoRothEA confidence D]